Arginine and proline metabolism in Peptidiphaga gingivicola
Subsystem of 1823756.4 (emmamglass/ProbioticsAndWomensHealth), a genome-scale metabolic model of Peptidiphaga gingivicola. It holds 18 reactions and 20 genes.
The model file names no subsystems; reactions are grouped by the subsystem or pathway that their identifiers have in BiGG, VMH, KEGG or MetaCyc, so a group may be only a fragment of its pathway.
The model names genes by KEGG entries, such as sfa:Sfla_2548. These are probably homologs, not this organism's own genes.

- Creatinine + H2O + H+ ⇌ N-Methylhydantoin + NH3 in the cytosol. Creatinine iminohydrolase (EC 3.5.4.1, 3.5.4.21), encoded by sfa:Sfla_2548.
- L-Arginine + H2O → Citrulline + NH3 in the cytosol. ARGININE-DEIMINASE-RXN (EC 3.5.3.6), encoded by asla:NCTC11923_01948.
- 4-Guanidinobutanamide + H2O → 4-Guanidinobutanoate + NH3 in the cytosol. 4-Guanidinobutanamide amidohydrolase (EC 3.5.1.4), encoded by vei:Veis_0353 or lagg:B0E33_10030 or acq:AM609_11145.
- GABA + L-Arginine ⇌ 4-Guanidinobutanoate + Ornithine in the cytosol. L-Arginine:4-Aminobutanoate Amidinotransferase (EC 2.1.4.1), encoded by actc:CHIBA101_0264.
- Ornithine → L-Proline + NH3 in the cytosol. L-Ornithine Ammonia-Lyase (Cyclizing; L-Proline-Forming) (EC 4.3.1.12), encoded by ard:AXF14_08480 or car:cauri_1343.
- NADP + L-Proline ⇌ 1-Pyrroline-5-carboxylate + NADPH + 2 H+ in the cytosol. 1-pyrroline-5-carboxylate reductase (EC 1.5.1.2), encoded by actt:DDD63_08205.
- NAD + L-Proline ⇌ NADH + 2 H+ + 1-Pyrroline-5-carboxylate in the cytosol. 1-pyrroline-5-carboxylate reductase (EC 1.5.1.2), encoded by actt:DDD63_08205.
- Ornithine + Carbamoylphosphate → Phosphate + H+ + Citrulline in the cytosol. Carbamoyl-phosphate:L-ornithine carbamoyltransferase (EC 2.1.3.3), encoded by gpa:GPA_02930.
- H2O + L-Arginine ⇌ Urea + Ornithine in the cytosol. ARGINASE-RXN (EC 3.5.3.1), encoded by sen:SACE_3360.
- trans-4-Hydroxy-L-proline + NAD ⇌ 3-Hydroxy-L-1-pyrroline-5-carboxylate + NADH + 2 H+ in the cytosol. HPROa (EC 1.5.1.2), encoded by actt:DDD63_08205.
- NADP + trans-4-Hydroxy-L-proline ⇌ NADPH + 2 H+ + 3-Hydroxy-L-1-pyrroline-5-carboxylate in the cytosol. L-hydroxyproline dehydrogenase (NADP) (EC 1.5.1.2), encoded by actt:DDD63_08205.
- gamma-L-Glutamylputrescine + H2O + O2 → gamma-glutamyl-gamma-butyraldehyde + NH3 + H2O2 in the cytosol. rxn05124 (EC 1.4.3.-, 1.4.3.M3), encoded by bac:BamMC406_5161.
- Acetyl-CoA + Putrescine → N-Acetylputrescine + CoA + H+ in the cytosol. Acetyl-Coa:Putrescine N-Acetyltransferase (EC 2.3.1.57), encoded by hdl:HALDL1_16270 or psab:PSAB_22960.
- L-Glutamate5-semialdehyde + H2O + NAD ⇌ NADH + L-Glutamate + 2 H+ in the cytosol. L-Glutamate 5-semialdehyde:NAD+ oxidoreductase (EC 1.2.1.88, 1.5.1.12), encoded by fsl:EJO69_04660.
- Acetyl-CoA + L-Glutamate → N-Acetyl-L-glutamate + CoA + H+ in the cytosol. Amino-Acid N-Acetyltransferase (EC 2.3.1.1), encoded by phw:G7075_01715 or rpb:RPB_3736 or ari:UM93_04595.
- (2S,4R)-2-amino-4-hydroxypentanedioate + 2-Oxoglutarate ⇌ (2R)-2-hydroxy-4-oxopentanedioate + L-Glutamate in the cytosol. L-erythro-4-Hydroxyglutamate:2-oxoglutarate aminotransferase (EC 2.6.1.1, 2.6.1.23), encoded by fsl:EJO69_11795.
- 4-Hydroxy-L-glutamate + NADH + 2 H+ ⇌ L-4-Hydroxyglutamatesemialdehyde + H2O + NAD in the cytosol. L-erythro-4-Hydroxyglutamate:NAD+ oxidoreductase (EC 1.5.1.12, 1.5.99.8), encoded by fsl:EJO69_04660.
- Allophanate + H2O + 3 H+ → 2 CO2 + 2 NH3 in the cytosol. Urea-1-carboxylate amidohydrolase (EC 3.5.1.54), encoded by ndp:E2C04_14660.

Genes: sfa:Sfla_2548, asla:NCTC11923_01948, ard:AXF14_08480, car:cauri_1343, vei:Veis_0353, lagg:B0E33_10030, acq:AM609_11145, gpa:GPA_02930, sen:SACE_3360, actc:CHIBA101_0264, phw:G7075_01715, rpb:RPB_3736, ari:UM93_04595, actt:DDD63_08205, bac:BamMC406_5161, hdl:HALDL1_16270, psab:PSAB_22960, fsl:EJO69_04660, fsl:EJO69_11795, ndp:E2C04_14660